IMP biosynthesis via de novo pathway in Sphaerosporella brunnea

Class: Purine metabolism. Proteins placed by automatic annotation (unreviewed entries).

Sub-pathway: 5-amino-1-(5-phospho-D-ribosyl)imidazole from N(2)-formyl-N(1)-(5-phospho-D-ribosyl)glycinamide
Step 1 of 2: phosphoribosylformylglycinamidine synthase (EC 6.3.5.3). Genes: FN846DRAFT_973848 (A0A5J5EGP6)
  N(2)-formyl-N(1)-(5-phospho-beta-D-ribosyl)glycinamide + L-glutamine + ATP + H2O = 2-formamido-N(1)-(5-O-phospho-beta-D-ribosyl)acetamidine + L-glutamate + ADP + phosphate + H(+) [RHEA:17129]
Step 2 of 2: phosphoribosylformylglycinamidine cyclo-ligase (EC 6.3.3.1); phosphoribosylamine--glycine ligase (EC 6.3.4.13). Genes: FN846DRAFT_936579 (A0A5J5F3U5)
  2-formamido-N(1)-(5-O-phospho-beta-D-ribosyl)acetamidine + ATP = 5-amino-1-(5-phospho-beta-D-ribosyl)imidazole + ADP + phosphate + H(+) [RHEA:23032]
  5-phospho-beta-D-ribosylamine + glycine + ATP = N(1)-(5-phospho-beta-D-ribosyl)glycinamide + ADP + phosphate + H(+) [RHEA:17453]

Sub-pathway: 5-amino-1-(5-phospho-D-ribosyl)imidazole-4-carboxylate from 5-amino-1-(5-phospho-D-ribosyl)imidazole (carboxylase route)
Step 1 of 1: phosphoribosylaminoimidazole carboxylase (EC 4.1.1.21). Genes: FN846DRAFT_958237 (A0A5J5ERD8)
  5-amino-1-(5-phospho-D-ribosyl)imidazole-4-carboxylate + H(+) = 5-amino-1-(5-phospho-beta-D-ribosyl)imidazole + CO2 [RHEA:10792]

Sub-pathway: 5-amino-1-(5-phospho-D-ribosyl)imidazole-4-carboxamide from 5-amino-1-(5-phospho-D-ribosyl)imidazole-4-carboxylate
Step 2 of 2: adenylosuccinate lyase (EC 4.3.2.2). Genes: FN846DRAFT_972885 (A0A5J5EGA7)
  (2S)-2-[5-amino-1-(5-phospho-beta-D-ribosyl)imidazole-4-carboxamido]succinate = 5-amino-1-(5-phospho-beta-D-ribosyl)imidazole-4-carboxamide + fumarate [RHEA:23920]
  N(6)-(1,2-dicarboxyethyl)-AMP = fumarate + AMP [RHEA:16853]

Sub-pathway: IMP from 5-formamido-1-(5-phospho-D-ribosyl)imidazole-4-carboxamide
Step 1 of 1: IMP cyclohydrolase (EC 3.5.4.10); phosphoribosylaminoimidazolecarboxamide formyltransferase (EC 2.1.2.3). Genes: FN846DRAFT_972097 (A0A5J5EIX9)
  IMP + H2O = 5-formamido-1-(5-phospho-D-ribosyl)imidazole-4-carboxamide [RHEA:18445]
  (6R)-10-formyltetrahydrofolate + 5-amino-1-(5-phospho-beta-D-ribosyl)imidazole-4-carboxamide = 5-formamido-1-(5-phospho-D-ribosyl)imidazole-4-carboxamide + (6S)-5,6,7,8-tetrahydrofolate [RHEA:22192]

Sub-pathway: N(1)-(5-phospho-D-ribosyl)glycinamide from 5-phospho-alpha-D-ribose 1-diphosphate
Step 1 of 2: amidophosphoribosyltransferase (EC 2.4.2.14). Genes: FN846DRAFT_779241 (A0A5J5EVY2)
  5-phospho-beta-D-ribosylamine + L-glutamate + diphosphate = 5-phospho-alpha-D-ribose 1-diphosphate + L-glutamine + H2O [RHEA:14905]

Not placed at a step:
Other members. Genes: FN846DRAFT_241387 (A0A5J5FCF3)
